EMBL GEMs Sporosarcina koreensis Q1: Fatty acid activation
Organism: Sporosarcina koreensis Q1
3 reactions and 4 genes.
The model file names no subsystems; reactions are grouped by the subsystem or pathway that their identifiers have in BiGG, VMH, KEGG or MetaCyc, so a group may be only a fragment of its pathway.

1. Fatty acid  CoA ligase  hexadecanoate, EC 6.2.1.3
   ATP + Coenzyme A + Hexadecanoate (n-C16:0) => AMP + Palmitoyl-CoA (n-C16:0CoA) + Diphosphate  (cytosol)
   Genes: WP_060204853.1 or WP_060205742.1 or WP_060208617.1 or WP_060209244.1

2. Fatty acid  CoA ligase  hexadecenoate
   ATP + Coenzyme A + Hexadecenoate (n-C16:1) => AMP + Hexadecenoyl-CoA (n-C16:1CoA) + Diphosphate  (cytosol)
   Genes: WP_060204853.1 or WP_060205742.1 or WP_060208617.1

3. Fatty acid  CoA ligase  octadecenoate
   ATP + Coenzyme A + Octadecenoate (n-C18:1) => AMP + Octadecenoyl-CoA (n-C18:1CoA) + Diphosphate  (cytosol)
   Genes: WP_060204853.1 or WP_060205742.1 or WP_060208617.1